# Protein homeostasis > ubiquitin-proteasome system > membrane-associated protein degradation > ER-associated protein degradation (ERAD) > substrate processing > deubiquinating protease (OTU1)

Organism: Tarenaya hassleriana
Source: MapMan bin assignment (PLAZA 5.0)

Genes assigned to this bin (1):
- THA.LOC104814207

Identifier: 19.2.4.2.3.3
Parent bin: Protein homeostasis > ubiquitin-proteasome system > membrane-associated protein degradation > ER-associated protein degradation (ERAD) > substrate processing
